Glycerophospholipid metabolism - Nocardia wallacei
KEGG pathway nwl00564
Organism: Nocardia wallacei (Prokaryotes > Bacteria > Actinomycetota > Nocardia)
The steps and any description are KEGG's general ones. This genome's genes are matched to them by orthology.
Class: Metabolism > Lipid metabolism

## Phosphatidylethanolamine (PE) biosynthesis, PA => PS => PE (module M00093, complete in this genome)
Step 1: Phosphatidate => CDP-diacylglycerol. CTP + Phosphatidate <=> Diphosphate + CDP-diacylglycerol (R01799, EC 2.7.7.41). Catalysed by phosphatidate cytidylyltransferase: NWFMUON74_21830.
Step 2: CDP-diacylglycerol => Phosphatidylserine. CDP-diacylglycerol + L-Serine <=> CMP + Phosphatidylserine (R01800, EC 2.7.8.8). Catalysed by CDP-diacylglycerol---serine O-phosphatidyltransferase: NWFMUON74_67130.
Step 3: Phosphatidylserine => Phosphatidylethanolamine. Phosphatidylserine <=> Phosphatidylethanolamine + CO2 (R02055, EC 4.1.1.65). Catalysed by phosphatidylserine decarboxylase: psd (NWFMUON74_67120).

## Further reactions
  1,2-Diacyl-sn-glycerol => Phosphatidate. ATP + 1,2-Diacyl-sn-glycerol <=> ADP + Phosphatidate (R02240, EC 2.7.1.107). Catalysed by diacylglycerol kinase (ATP): NWFMUON74_54620.
  Phosphatidylcholine => Choline phosphate + 1,2-Diacyl-sn-glycerol. Phosphatidylcholine + H2O <=> 1,2-Diacyl-sn-glycerol + Choline phosphate (R01312, EC 3.1.4.3). Catalysed by phospholipase C: plcD (NWFMUON74_46740), plcC (NWFMUON74_62280).
  sn-Glycero-3-phosphocholine => sn-Glycerol 3-phosphate + Choline. sn-Glycero-3-phosphocholine + H2O <=> Choline + sn-Glycerol 3-phosphate (R01030, EC 3.1.4.46). Catalysed by glycerophosphoryl diester phosphodiesterase: NWFMUON74_00770, NWFMUON74_64950.
  sn-Glycerol 3-phosphate <=> Glycerone phosphate. sn-Glycerol 3-phosphate + NAD+ <=> Glycerone phosphate + NADH + H+ (R00842, EC 1.1.1.94). Catalysed by glycerol-3-phosphate dehydrogenase (NAD(P)+): gpsA (NWFMUON74_20630).
  1-Acyl-sn-glycerol 3-phosphate => Phosphatidate. Phosphatidate + CoA <=> 1-Acyl-sn-glycerol 3-phosphate + Acyl-CoA (R02241, EC 2.3.1.51). Catalysed by 1-acyl-sn-glycerol-3-phosphate acyltransferase: NWFMUON74_29180, NWFMUON74_48520.
  sn-Glycerol 3-phosphate <=> Glycerone phosphate. sn-Glycerol 3-phosphate + NADP+ <=> Glycerone phosphate + NADPH + H+ (R00844, EC 1.1.1.94). Catalysed by glycerol-3-phosphate dehydrogenase (NAD(P)+): gpsA.
  sn-Glycerol 3-phosphate <=> Glycerone phosphate. sn-Glycerol 3-phosphate + FAD <=> Glycerone phosphate + FADH2 (R00848, EC 1.1.5.3). Catalysed by glycerol-3-phosphate dehydrogenase: glpA (NWFMUON74_45490), glpD1 (NWFMUON74_54660), glpD2 (NWFMUON74_60740).
  sn-Glycerol 3-phosphate => 1-Acyl-sn-glycerol 3-phosphate. sn-Glycerol 3-phosphate + Acyl-CoA <=> 1-Acyl-sn-glycerol 3-phosphate + CoA (R00851, EC 2.3.1.15). Catalysed by glycerol-3-phosphate O-acyltransferase: plsB (NWFMUON74_06260).
  Phosphatidylethanolamine => Ethanolamine phosphate + 1,2-Diacyl-sn-glycerol. Phosphatidylethanolamine + H2O <=> 1,2-Diacyl-sn-glycerol + Ethanolamine phosphate (R02052, EC 3.1.4.3). Catalysed by phospholipase C: plcD, plcC.
  Ethanolamine <=> Acetaldehyde. Ethanolamine <=> Acetaldehyde + Ammonia (R00749, EC 4.3.1.7). Catalysed by ethanolamine ammonia-lyase large subunit: eutB (NWFMUON74_25130); ethanolamine ammonia-lyase small subunit: eutC (NWFMUON74_25140).
  sn-Glycero-3-phosphoethanolamine => Ethanolamine + sn-Glycerol 3-phosphate. sn-Glycero-3-phosphoethanolamine + H2O <=> Ethanolamine + sn-Glycerol 3-phosphate (R01470, EC 3.1.4.46). Catalysed by glycerophosphoryl diester phosphodiesterase: NWFMUON74_00770, NWFMUON74_64950.
  CDP-diacylglycerol => Phosphatidylglycerophosphate. CDP-diacylglycerol + sn-Glycerol 3-phosphate <=> CMP + Phosphatidylglycerophosphate (R01801, EC 2.7.8.5). Catalysed by CDP-diacylglycerol---glycerol-3-phosphate 3-phosphatidyltransferase: NWFMUON74_23180.
  Phosphatidylglycerol => 1,2-Diacyl-sn-glycerol + 1,2-Diacyl-sn-glycerol. Phosphatidylglycerol + H2O <=> 1,2-Diacyl-sn-glycerol + sn-Glycerol 3-phosphate (R02027, EC 3.1.4.3). Catalysed by phospholipase C: plcD, plcC.
  CDP-diacylglycerol + Phosphatidylglycerol => Cardiolipin. Phosphatidylglycerol + CDP-diacylglycerol <=> Cardiolipin + CMP (R02030, EC 2.7.8.41). Catalysed by cardiolipin synthase (CMP-forming): NWFMUON74_42430.

## Modules complete in this genome
  Phosphatidylethanolamine (PE) biosynthesis, PA => PS => PE (M00093)
